RNA biosynthesis > transcriptional regulation > NIN-like  transcription factor superfamily > transcription factor (NLP)
Glycine max, MapMan bin assignment (PLAZA 5.0)

Identifier: 15.5.6.2
Parent bin: RNA biosynthesis > transcriptional regulation > NIN-like  transcription factor superfamily

Genes assigned to this bin (14):
LOC100812527, LOC100798024, LOC100804426, LOC100812210, LOC100785135, LOC100796074, LOC100780901, LOC100790922, LOC100792100, NINA, LOC100786118, LOC100785821, LOC100793770, LOC100797708
